Tetrahydrofolate interconversion in Leeuwenhoekiella blandensis MED217

Class: One-carbon metabolism. Proteins placed by automatic annotation (unreviewed entries).

Member: glycine hydroxymethyltransferase (EC 2.1.2.1). Genes: glyA (MED217_11929, A3XLL0)
  (6R)-5,10-methylene-5,6,7,8-tetrahydrofolate + glycine + H2O = (6S)-5,6,7,8-tetrahydrofolate + L-serine [RHEA:15481]
Member: methylenetetrahydrofolate reductase (NADH) (EC 1.5.1.54); methylenetetrahydrofolate reductase [NAD(P)H] (EC 1.5.1.20). Genes: MED217_02105 (A3XKL6)
  (6S)-5-methyl-5,6,7,8-tetrahydrofolate + NAD(+) = (6R)-5,10-methylene-5,6,7,8-tetrahydrofolate + NADH + H(+) [RHEA:19821]
Member: methylenetetrahydrofolate dehydrogenase (NADP(+)) (EC 1.5.1.5); methenyltetrahydrofolate cyclohydrolase (EC 3.5.4.9). Genes: folD (MED217_04162, A3XJS9)
  (6R)-5,10-methylene-5,6,7,8-tetrahydrofolate + NADP(+) = (6R)-5,10-methenyltetrahydrofolate + NADPH [RHEA:22812]
  (6R)-5,10-methenyltetrahydrofolate + H2O = (6R)-10-formyltetrahydrofolate + H(+) [RHEA:23700]
